L-methionine biosynthesis via de novo pathway in Romboutsia weinsteinii

Class: Amino-acid biosynthesis. Proteins placed by automatic annotation (unreviewed entries).

Sub-pathway: L-homoserine from L-aspartate
Step 1 of 3: aspartate kinase (EC 2.7.2.4). Genes: CHL78_011695 (A0A371J2B2), CHL78_009670 (A0A371J3V5), CHL78_006710 (A0A371J5M6)
  L-aspartate + ATP = 4-phospho-L-aspartate + ADP [RHEA:23776]
Step 2 of 3: aspartate-semialdehyde dehydrogenase (EC 1.2.1.11). Genes: asd (CHL78_013515, A0A371J156), asd (CHL78_009665, A0A371J3V6)
  L-aspartate 4-semialdehyde + phosphate + NADP(+) = 4-phospho-L-aspartate + NADPH + H(+) [RHEA:24284]
Step 3 of 3: homoserine dehydrogenase (EC 1.1.1.3). Genes: CHL78_000320 (A0A371JA60)
  L-homoserine + NADP(+) = L-aspartate 4-semialdehyde + NADPH + H(+) [RHEA:15761]

Sub-pathway: L-methionine from L-homocysteine (MetH route)
Step 1 of 1: methionine synthase (EC 2.1.1.13). Genes: CHL78_017475 (A0A371IYL9)
  (6S)-5-methyl-5,6,7,8-tetrahydrofolate + L-homocysteine = (6S)-5,6,7,8-tetrahydrofolate + L-methionine [RHEA:11172]

Sub-pathway: O-acetyl-L-homoserine from L-homoserine
Step 1 of 1: homoserine O-acetyltransferase (EC 2.3.1.31). Genes: metAA (CHL78_005280, A0A371J6K2)
  L-homoserine + acetyl-CoA = O-acetyl-L-homoserine + CoA [RHEA:13701]
